Phosphatidylethanolamine biosynthesis in Lunatimonas lonarensis

Class: Phospholipid metabolism. Proteins placed by automatic annotation (unreviewed entries).

Sub-pathway: phosphatidylethanolamine from CDP-diacylglycerol
Step 2 of 2: phosphatidylserine decarboxylase (EC 4.1.1.65). Genes: psd (ADIS_0746, R7ZXX4)
  a 1,2-diacyl-sn-glycero-3-phospho-L-serine + H(+) = a 1,2-diacyl-sn-glycero-3-phosphoethanolamine + CO2 [RHEA:20828]
